Organism: Aquilegia oxysepala
Source: MapMan bin assignment (PLAZA 5.0)

Genes assigned to this bin (2):
- Aqoxy1G01673
- Aqoxy5G03629

MapMan bin: RNA processing > RNA 3'-end processing > mRNA polyadenylation > Cleavage Factor I (CF-Im) complex > component CPFS6/CFIm68
Identifier: 16.3.1.4.2
Parent bin: RNA processing > RNA 3'-end processing > mRNA polyadenylation > Cleavage Factor I (CF-Im) complex
